Peptidoglycan biosynthesis in Streptomyces kaniharaensis

Class: Cell wall biogenesis. Proteins placed by automatic annotation (unreviewed entries).

Member: D-alanine--D-alanine ligase (EC 6.3.2.4). Genes: ddl (F7Q99_18215, A0A6N7KRA4)
  2 D-alanine + ATP = D-alanyl-D-alanine + ADP + phosphate + H(+) [RHEA:11224]
Member: UDP-N-acetylmuramate dehydrogenase (EC 1.3.1.98). Genes: murB (F7Q99_10670, A0A6N7KMI4)
  UDP-N-acetyl-alpha-D-muramate + NADP(+) = UDP-N-acetyl-3-O-(1-carboxyvinyl)-alpha-D-glucosamine + NADPH + H(+) [RHEA:12248]
Member: UDP-N-acetylmuramoyl-L-alanine--D-glutamate ligase (EC 6.3.2.9). Genes: murD (F7Q99_05975, A0A6N7KMQ7)
  UDP-N-acetyl-alpha-D-muramoyl-L-alanine + D-glutamate + ATP = UDP-N-acetyl-alpha-D-muramoyl-L-alanyl-D-glutamate + ADP + phosphate + H(+) [RHEA:16429]
Member: UDP-N-acetylglucosamine 1-carboxyvinyltransferase (EC 2.5.1.7). Genes: murA (F7Q99_09180, A0A6N7KQV3)
  phosphoenolpyruvate + UDP-N-acetyl-alpha-D-glucosamine = UDP-N-acetyl-3-O-(1-carboxyvinyl)-alpha-D-glucosamine + phosphate [RHEA:18681]
Member: UDP-N-acetylmuramate--L-alanine ligase (EC 6.3.2.8). Genes: murC (F7Q99_19675, A0A6N7KSC6)
  UDP-N-acetyl-alpha-D-muramate + L-alanine + ATP = UDP-N-acetyl-alpha-D-muramoyl-L-alanine + ADP + phosphate + H(+) [RHEA:23372]
Member: UDP-N-acetylmuramoyl-L-alanyl-D-glutamate--2,6-diaminopimelate ligase (EC 6.3.2.13). Genes: murE (F7Q99_05990, A0A6N7KK07)
  UDP-N-acetyl-alpha-D-muramoyl-L-alanyl-D-glutamate + meso-2,6-diaminopimelate + ATP = UDP-N-acetyl-alpha-D-muramoyl-L-alanyl-gamma-D-glutamyl-meso-2,6-diaminopimelate + ADP + phosphate + H(+) [RHEA:23676]
Member: UDP-N-acetylmuramoyl-tripeptide--D-alanyl-D-alanine ligase (EC 6.3.2.10). Genes: murF (F7Q99_05985, A0A6N7KKF0)
  D-alanyl-D-alanine + UDP-N-acetyl-alpha-D-muramoyl-L-alanyl-gamma-D-glutamyl-meso-2,6-diaminopimelate + ATP = UDP-N-acetyl-alpha-D-muramoyl-L-alanyl-gamma-D-glutamyl-meso-2,6-diaminopimeloyl-D-alanyl-D-alanine + ADP + phosphate + H(+) [RHEA:28374]
Member: phospho-N-acetylmuramoyl-pentapeptide-transferase (EC 2.7.8.13). Genes: mraY (F7Q99_05980, A0A6N7KK21)
  UDP-N-acetyl-alpha-D-muramoyl-L-alanyl-gamma-D-glutamyl-meso-2,6-diaminopimeloyl-D-alanyl-D-alanine + di-trans,octa-cis-undecaprenyl phosphate = di-trans,octa-cis-undecaprenyl diphospho-N-acetyl-alpha-D-muramoyl-L-alanyl-D-glutamyl-meso-2,6-diaminopimeloyl-D-alanyl-D-alanine + UMP [RHEA:28386]
Member: undecaprenyldiphospho-muramoylpentapeptide beta-N-acetylglucosaminyltransferase (EC 2.4.1.227). Genes: murG (F7Q99_05965, A0A6N7KNC3), murG (F7Q99_05530, A0A6N7KNR5)
  di-trans,octa-cis-undecaprenyl diphospho-N-acetyl-alpha-D-muramoyl-L-alanyl-D-glutamyl-meso-2,6-diaminopimeloyl-D-alanyl-D-alanine + UDP-N-acetyl-alpha-D-glucosamine = di-trans,octa-cis-undecaprenyl diphospho-[N-acetyl-alpha-D-glucosaminyl-(1->4)]-N-acetyl-alpha-D-muramoyl-L-alanyl-D-glutamyl-meso-2,6-diaminopimeloyl-D-alanyl-D-alanine + UDP + H(+) [RHEA:31227]
Member: lipid II isoglutaminyl synthase (glutamine-hydrolyzing) (EC 6.3.5.13); glutaminase (EC 3.5.1.2). Genes: gatD (F7Q99_25235, A0A6N7L107)
  beta-D-GlcNAc-(1->4)-Mur2Ac(oyl-L-Ala-gamma-D-Glu-L-Lys-D-Ala-D-Ala)-di-trans,octa-cis-undecaprenyl diphosphate + L-glutamine + ATP + H2O = beta-D-GlcNAc-(1->4)-Mur2Ac(oyl-L-Ala-D-isoglutaminyl-L-Lys-D-Ala-D-Ala)-di-trans,octa-cis-undecaprenyl diphosphate + L-glutamate + ADP + phosphate + H(+) [RHEA:57928]
  L-glutamine + H2O = L-glutamate + NH4(+) [RHEA:15889]
Member: lipid II isoglutaminyl synthase (glutamine-hydrolyzing) (EC 6.3.5.13). Genes: murT (F7Q99_25240, A0A6N7KZT4)
  beta-D-GlcNAc-(1->4)-Mur2Ac(oyl-L-Ala-gamma-D-Glu-L-Lys-D-Ala-D-Ala)-di-trans,octa-cis-undecaprenyl diphosphate + L-glutamine + ATP + H2O = beta-D-GlcNAc-(1->4)-Mur2Ac(oyl-L-Ala-D-isoglutaminyl-L-Lys-D-Ala-D-Ala)-di-trans,octa-cis-undecaprenyl diphosphate + L-glutamate + ADP + phosphate + H(+) [RHEA:57928]
  beta-D-GlcNAc-(1->4)-Mur2Ac(oyl-L-Ala-gamma-D-O-P-Glu-L-Lys-D-Ala-D-Ala)-di-trans,octa-cis-undecaprenyl diphosphate + NH4(+) = beta-D-GlcNAc-(1->4)-Mur2Ac(oyl-L-Ala-D-isoglutaminyl-L-Lys-D-Ala-D-Ala)-di-trans,octa-cis-undecaprenyl diphosphate + phosphate + H(+) [RHEA:57932]
  beta-D-GlcNAc-(1->4)-Mur2Ac(oyl-L-Ala-gamma-D-Glu-L-Lys-D-Ala-D-Ala)-di-trans,octa-cis-undecaprenyl diphosphate + ATP = beta-D-GlcNAc-(1->4)-Mur2Ac(oyl-L-Ala-gamma-D-O-P-Glu-L-Lys-D-Ala-D-Ala)-di-trans,octa-cis-undecaprenyl diphosphate + ADP [RHEA:59488]
Other members. Genes: F7Q99_06285 (A0A6N7KMW1), F7Q99_16215 (A0A6N7KQP7), F7Q99_17850 (A0A6N7KR81), F7Q99_13575 (A0A6N7KTE5), F7Q99_17860 (A0A6N7KUT4), F7Q99_17855 (A0A6N7KUU0), F7Q99_30245 (A0A6N7KXV7)
